Mureine biosynthesis in Paraliobacillus zengyii X-1125

Genome GCF_003268595.1 (Bacilli); 11 of 11 orthologous groups present.

- MurA, UDP-N-acetylglucosamine enolpyruvyl transferase (COG0766; EC 2.5.1.7): DM447_RS15990 (WP_112182187.1, 436 aa), DM447_RS16135 (WP_112182215.1, 428 aa)
- MurB, UDP-N-acetylmuramate dehydrogenase (COG0812; 1.3.1.98): DM447_RS02110 (WP_112182623.1, 307 aa)
- MurC, UDP-N-acetylmuramate-alanine ligase (COG0773; EC 6.3.2.8): DM447_RS13190 (WP_112181664.1, 430 aa)
- MurD, UDP-N-acetylmuramoylalanine-D-glutamate ligase (COG0771; EC 6.3.2.9): DM447_RS08205 (WP_112180757.1, 451 aa)
- MurE, UDP-N-acetylmuramyl tripeptide synthase (COG0769; EC 6.3.2.13): DM447_RS08190 (WP_112180754.1, 493 aa), DM447_RS09835 (WP_112181061.1, 480 aa)
- MurF, UDP-N-acetylmuramyl pentapeptide synthase (COG0770; EC 6.3.2.10): DM447_RS08195 (WP_112180755.1, 452 aa)
- Rfe, UDP-N-acetylmuramyl pentapeptide phosphotransferase/UDP-N-acetylglucosamine-1-phosphate transferase (COG0472; EC 2.7.8.13): DM447_RS08200 (WP_112180756.1, 328 aa), DM447_RS15915 (WP_112182172.1, 359 aa)
- MurG, UDP-N-acetylglucosamine:LPS N-acetylglucosamine transferase (COG0707; EC 2.4.1.227): DM447_RS04240 (WP_112180039.1, 356 aa)
- MurI, Glutamate racemase (COG0796; EC 5.1.1.3): DM447_RS12535 (WP_112181539.1, 268 aa)
- DdlA, D-alanine-D-alanine ligase (COG1181; EC 6.3.2.4): DM447_RS02045 (WP_112179652.1, 366 aa)
- Alr, Alanine racemase (COG0787; EC 5.1.1.1): DM447_RS02315 (WP_112179725.1, 371 aa)
